Pathway: Lipopolysaccharide biosynthesis - Cucumis sativus (cucumber)
KEGG pathway csv00540
Organism: Cucumis sativus (cucumber) (Eukaryotes > Plants > Eudicots > Cucumber family)
The steps and any description are KEGG's general ones. This genome's genes are matched to them by orthology.
Class: Metabolism > Glycan biosynthesis and metabolism

[KDO2-lipid A biosynthesis, Raetz pathway, LpxL-LpxM type (module M00060, partly present)]
(1) UDP-N-acetyl-alpha-D-glucosamine => UDP-3-O-(3-hydroxytetradecanoyl)-N-acetylglucosamine. (3R)-3-Hydroxytetradecanoyl-[acyl-carrier protein] + UDP-N-acetyl-alpha-D-glucosamine <=> Acyl-carrier protein + UDP-3-O-(3-hydroxytetradecanoyl)-N-acetylglucosamine (R04567, EC 2.3.1.129). Catalysed by UDP-N-acetylglucosamine acyltransferase: 101217562, 116401674.
(2) UDP-3-O-(3-hydroxytetradecanoyl)-N-acetylglucosamine => UDP-3-O-(3-hydroxytetradecanoyl)-D-glucosamine. UDP-3-O-(3-hydroxytetradecanoyl)-N-acetylglucosamine + H2O <=> UDP-3-O-(3-hydroxytetradecanoyl)-D-glucosamine + Acetate (R04587, EC 3.5.1.108). Catalysed by UDP-3-O-[3-hydroxymyristoyl] N-acetylglucosamine deacetylase: 101205101.
(3) UDP-3-O-(3-hydroxytetradecanoyl)-D-glucosamine => UDP-2,3-bis(3-hydroxytetradecanoyl)glucosamine. UDP-3-O-(3-hydroxytetradecanoyl)-D-glucosamine + (3R)-3-Hydroxytetradecanoyl-[acyl-carrier protein] <=> UDP-2,3-bis(3-hydroxytetradecanoyl)glucosamine + Acyl-carrier protein (R04550, EC 2.3.1.191). Catalysed by UDP-3-O-[3-hydroxymyristoyl] glucosamine N-acyltransferase: 101214851.
(4) UDP-2,3-bis(3-hydroxytetradecanoyl)glucosamine => Lipid X. Reaction R04549. No gene is listed for this step.
(5) UDP-2,3-bis(3-hydroxytetradecanoyl)glucosamine + Lipid X => Lipid A disaccharide. UDP-2,3-bis(3-hydroxytetradecanoyl)glucosamine + Lipid X <=> UDP + Lipid A disaccharide (R04606, EC 2.4.1.182). Catalysed by lipid-A-disaccharide synthase: 101210111.
(6) Lipid A disaccharide => 2,3,2'3'-Tetrakis(3-hydroxytetradecanoyl)-D-glucosaminyl-1,6-beta-D-glucosamine 1,4'-bisphosphate. ATP + Lipid A disaccharide <=> ADP + 2,3,2'3'-Tetrakis(3-hydroxytetradecanoyl)-D-glucosaminyl-1,6-beta-D-glucosamine 1,4'-bisphosphate (R04657, EC 2.7.1.130). Catalysed by tetraacyldisaccharide 4'-kinase: 101204941.
(7) 2,3,2'3'-Tetrakis(3-hydroxytetradecanoyl)-D-glucosaminyl-1,6-beta-D-glucosamine 1,4'-bisphosphate => 3-Deoxy-D-manno-octulosonyl-lipid IV(A). 2,3,2'3'-Tetrakis(3-hydroxytetradecanoyl)-D-glucosaminyl-1,6-beta-D-glucosamine 1,4'-bisphosphate + CMP-3-deoxy-D-manno-octulosonate <=> 3-Deoxy-D-manno-octulosonyl-lipid IV(A) + CMP (R04658, EC 2.4.99.12). Catalysed by 3-deoxy-D-manno-octulosonic-acid transferase: 101207342.
(8) 3-Deoxy-D-manno-octulosonyl-lipid IV(A) => KDO2-lipid IVA. 3-Deoxy-D-manno-octulosonyl-lipid IV(A) + CMP-3-deoxy-D-manno-octulosonate <=> KDO2-lipid IVA + CMP (R05074, EC 2.4.99.13). Catalysed by 3-deoxy-D-manno-octulosonic-acid transferase: 101207342.
(9) KDO2-lipid IVA => Lauroyl-KDO2-lipid IV(A). Reaction R05146. No gene is listed for this step.
(10) Lauroyl-KDO2-lipid IV(A) => KDO2-lipid A. Reaction R05075. No gene is listed for this step.

[Further reactions]
  3-Deoxy-D-manno-octulosonyl-lipid IV(A) + CMP-3-deoxy-D-manno-octulosonate <=> Di[3-deoxy-D-manno-octulosonyl]-lipid IV(A) + CMP (R06285, EC 2.4.99.13). Catalysed by 3-deoxy-D-manno-octulosonic-acid transferase: 101207342.
